Pathway: Peptidoglycan biosynthesis - Kineobactrum salinum
KEGG pathway kim00550
Organism: Kineobactrum salinum (Prokaryotes > Bacteria > other Gammaproteobacteria > Kineobactrum)
The steps and any description are KEGG's general ones. This genome's genes are matched to them by orthology.
Class: Metabolism > Glycan biosynthesis and metabolism

Reactions
  UDP-N-acetyl-alpha-D-glucosamine => UDP-N-acetyl-3-(1-carboxyvinyl)-D-glucosamine. Phosphoenolpyruvate + UDP-N-acetyl-alpha-D-glucosamine <=> UDP-N-acetyl-3-(1-carboxyvinyl)-D-glucosamine + Orthophosphate (R00660, EC 2.5.1.7). Catalysed by UDP-N-acetylglucosamine 1-carboxyvinyltransferase: murA (G3T16_15520).
  UDP-N-acetyl-3-(1-carboxyvinyl)-D-glucosamine => UDP-N-acetylmuramate. UDP-N-acetylmuramate + NAD+ <=> UDP-N-acetyl-3-(1-carboxyvinyl)-D-glucosamine + NADH + H+ (R03191, EC 1.3.1.98). Catalysed by UDP-N-acetylmuramate dehydrogenase: murB (G3T16_20185).
  UDP-N-acetylmuramate => UDP-N-acetylmuramoyl-L-alanine. ATP + UDP-N-acetylmuramate + L-Alanine <=> ADP + Orthophosphate + UDP-N-acetylmuramoyl-L-alanine (R03193, EC 6.3.2.8). Catalysed by UDP-N-acetylmuramate--alanine ligase: murC (G3T16_15665).
  UDP-N-acetylmuramoyl-L-alanine => UDP-N-acetylmuramoyl-L-alanyl-D-glutamate. ATP + UDP-N-acetylmuramoyl-L-alanine + D-Glutamate <=> ADP + Orthophosphate + UDP-N-acetylmuramoyl-L-alanyl-D-glutamate (R02783, EC 6.3.2.9). Catalysed by UDP-N-acetylmuramoylalanine--D-glutamate ligase: G3T16_15650.
  UDP-N-acetylmuramoyl-L-alanyl-gamma-D-glutamyl-L-lysine + D-Alanyl-D-alanine => UDPMurNAc(oyl-L-Ala-D-gamma-Glu-L-Lys-D-Ala-D-Ala). ATP + UDP-N-acetylmuramoyl-L-alanyl-gamma-D-glutamyl-L-lysine + D-Alanyl-D-alanine <=> ADP + Orthophosphate + UDPMurNAc(oyl-L-Ala-D-gamma-Glu-L-Lys-D-Ala-D-Ala) (R04573, EC 6.3.2.10). Catalysed by UDP-N-acetylmuramoyl-tripeptide--D-alanyl-D-alanine ligase: G3T16_15640, G3T16_04170.
  UDPMurNAc(oyl-L-Ala-D-gamma-Glu-L-Lys-D-Ala-D-Ala) + di-trans,poly-cis-Undecaprenyl phosphate => MurAc(oyl-L-Ala-D-gamma-Glu-L-Lys-D-Ala-D-Ala)-diphospho-undecaprenol. UDPMurNAc(oyl-L-Ala-D-gamma-Glu-L-Lys-D-Ala-D-Ala) + di-trans,poly-cis-Undecaprenyl phosphate <=> UMP + MurAc(oyl-L-Ala-D-gamma-Glu-L-Lys-D-Ala-D-Ala)-diphospho-undecaprenol (R05629, EC 2.7.8.13). Catalysed by phospho-N-acetylmuramoyl-pentapeptide-transferase: G3T16_15645.
  MurAc(oyl-L-Ala-D-gamma-Glu-L-Lys-D-Ala-D-Ala)-diphospho-undecaprenol => Undecaprenyl-diphospho-N-acetylmuramoyl-(N-acetylglucosamine)-L-alanyl-gamma-D-glutamyl-L-lysyl-D-alanyl-D-alanine. MurAc(oyl-L-Ala-D-gamma-Glu-L-Lys-D-Ala-D-Ala)-diphospho-undecaprenol + UDP-N-acetyl-alpha-D-glucosamine <=> Undecaprenyl-diphospho-N-acetylmuramoyl-(N-acetylglucosamine)-L-alanyl-gamma-D-glutamyl-L-lysyl-D-alanyl-D-alanine + UDP (R05662, EC 2.4.1.227). Catalysed by UDP-N-acetylglucosamine--N-acetylmuramyl-(pentapeptide) pyrophosphoryl-undecaprenol N-acetylglucosamine transferase: murG (G3T16_15660).
  UDP-N-acetylmuramoyl-L-alanyl-D-glutamate => UDP-N-acetylmuramoyl-L-alanyl-gamma-D-glutamyl-meso-2,6-diaminopimelate. ATP + UDP-N-acetylmuramoyl-L-alanyl-D-glutamate + meso-2,6-Diaminoheptanedioate <=> ADP + Orthophosphate + UDP-N-acetylmuramoyl-L-alanyl-gamma-D-glutamyl-meso-2,6-diaminopimelate (R02788, EC 6.3.2.13). Catalysed by UDP-N-acetylmuramoyl-L-alanyl-D-glutamate--2,6-diaminopimelate ligase: G3T16_15635.
  UDP-N-acetylmuramoyl-L-alanyl-gamma-D-glutamyl-meso-2,6-diaminopimelate + D-Alanyl-D-alanine => UDP-N-acetylmuramoyl-L-alanyl-D-glutamyl-6-carboxy-L-lysyl-D-alanyl-D-alanine. ATP + UDP-N-acetylmuramoyl-L-alanyl-gamma-D-glutamyl-meso-2,6-diaminopimelate + D-Alanyl-D-alanine <=> ADP + Orthophosphate + UDP-N-acetylmuramoyl-L-alanyl-D-glutamyl-6-carboxy-L-lysyl-D-alanyl-D-alanine (R04617, EC 6.3.2.10). Catalysed by UDP-N-acetylmuramoyl-tripeptide--D-alanyl-D-alanine ligase: G3T16_15640, G3T16_04170.
  UDP-N-acetylmuramoyl-L-alanyl-D-glutamyl-6-carboxy-L-lysyl-D-alanyl-D-alanine + di-trans,poly-cis-Undecaprenyl phosphate => Undecaprenyl-diphospho-N-acetylmuramoyl-L-alanyl-D-glutamyl-meso-2,6-diaminopimeloyl-D-alanyl-D-alanine. UDP-N-acetylmuramoyl-L-alanyl-D-glutamyl-6-carboxy-L-lysyl-D-alanyl-D-alanine + di-trans,poly-cis-Undecaprenyl phosphate <=> UMP + Undecaprenyl-diphospho-N-acetylmuramoyl-L-alanyl-D-glutamyl-meso-2,6-diaminopimeloyl-D-alanyl-D-alanine (R05630, EC 2.7.8.13). Catalysed by phospho-N-acetylmuramoyl-pentapeptide-transferase: G3T16_15645.
  Undecaprenyl-diphospho-N-acetylmuramoyl-L-alanyl-D-glutamyl-meso-2,6-diaminopimeloyl-D-alanyl-D-alanine => Undecaprenyl-diphospho-N-acetylmuramoyl-(N-acetylglucosamine)-L-alanyl-D-glutamyl-meso-2,6-diaminopimeloyl-D-alanyl-D-alanine. Undecaprenyl-diphospho-N-acetylmuramoyl-L-alanyl-D-glutamyl-meso-2,6-diaminopimeloyl-D-alanyl-D-alanine + UDP-N-acetyl-alpha-D-glucosamine <=> Undecaprenyl-diphospho-N-acetylmuramoyl-(N-acetylglucosamine)-L-alanyl-D-glutamyl-meso-2,6-diaminopimeloyl-D-alanyl-D-alanine + UDP (R05032, EC 2.4.1.227). Catalysed by UDP-N-acetylglucosamine--N-acetylmuramyl-(pentapeptide) pyrophosphoryl-undecaprenol N-acetylglucosamine transferase: murG.
  UDP-N-acetyl-3-(1-carboxyvinyl)-D-glucosamine => UDP-N-acetylmuramate. UDP-N-acetylmuramate + NADP+ <=> UDP-N-acetyl-3-(1-carboxyvinyl)-D-glucosamine + NADPH + H+ (R03192, EC 1.3.1.98). Catalysed by UDP-N-acetylmuramate dehydrogenase: murB.
  trans,trans-Farnesyl diphosphate => di-trans,poly-cis-Undecaprenyl diphosphate. trans,trans-Farnesyl diphosphate + 8 Isopentenyl diphosphate <=> di-trans,poly-cis-Undecaprenyl diphosphate + 8 Diphosphate (R06447, EC 2.5.1.31). Catalysed by undecaprenyl diphosphate synthase: uppS (G3T16_16100).
  di-trans,poly-cis-Undecaprenyl diphosphate => di-trans,poly-cis-Undecaprenyl phosphate. di-trans,poly-cis-Undecaprenyl diphosphate + H2O <=> di-trans,poly-cis-Undecaprenyl phosphate + Orthophosphate (R05627, EC 3.6.1.27). Catalysed by undecaprenyl-diphosphatase: G3T16_02725; undecaprenyl-diphosphatase: G3T16_10370.

Other genes on the map
  G3T16_10845: penicillin-binding protein 1A [K05366; EC 2.4.99.28, 3.4.16.4]
  mrcB (G3T16_11825): penicillin-binding protein 1B [K05365; EC 2.4.99.28, 3.4.16.4]
  G3T16_07090: D-alanyl-D-alanine carboxypeptidase [K07258; EC 3.4.16.4]
